# Biosynthesis of vancomycin group antibiotics - Scytonema sp. HK-05
KEGG pathway scyt01055
Organism: Scytonema sp. HK-05 (Prokaryotes > Bacteria > Cyanobacteriota > Scytonema)
Derived from the reference map by orthology, which does not show that the pathway is active here.
Class: Metabolism > Metabolism of terpenoids and polyketides

## Reactions
dTDP-glucose => dTDP-4-oxo-6-deoxy-D-glucose. dTDP-glucose <=> dTDP-4-oxo-6-deoxy-D-glucose + H2O (R06513, EC 4.2.1.46). Catalysed by dTDP-glucose 4,6-dehydratase: SAMD_59940.
(S)-4-Hydroxymandelate => 4-Hydroxyphenylglyoxylate. (S)-4-Hydroxymandelate + Oxygen <=> 4-Hydroxyphenylglyoxylate + Hydrogen peroxide (R06633, EC 1.1.3.46). Catalysed by 4-hydroxymandelate oxidase: SAMD_31110.

## Other genes on the map
SAMD_72400: Sterol 3-beta-glucosyltransferase [K16444; EC 2.4.1.310]
